Organism: Quercus lobata
Source: MapMan bin assignment (PLAZA 5.0)

Genes assigned to this bin (2):
- EBF1 (EIN3-binding F box protein 1)
- LOC115977069 (EIN3-binding F-box protein 1-like)

MapMan bin: Phytohormone action > ethylene > perception and signal transduction > EIN3-substrate-adaptor of SCF ubiquitin protein ligase complex (EBF)
Identifier: 11.5.2.9
Parent bin: Phytohormone action > ethylene > perception and signal transduction
